# Quorum sensing - Veillonella atypica
KEGG pathway vat02024
Organism: Veillonella atypica (Prokaryotes > Bacteria > other Bacillota > Veillonella)
The steps and any description are KEGG's general ones. This genome's genes are matched to them by orthology.
Class: Cellular Processes > Cellular community - prokaryotes

## Genes
B7L28_01450: anthranilate synthase component I [K01657; EC 4.1.3.27]
B7L28_01455: aminodeoxychorismate/anthranilate synthase component II [K01658; EC 4.1.3.27]
B7L28_03185: branched-chain amino acid ABC transporter substrate-binding protein [K01999]
B7L28_03190: branched-chain amino acid ABC transporter permease [K01997]
B7L28_03195: branched-chain amino acid ABC transporter permease [K01998]
B7L28_03200: ABC transporter ATP-binding protein [K01995]
B7L28_03205: ABC transporter ATP-binding protein [K01996]
B7L28_08975: pectate lyase [K01728; EC 4.2.2.2]
B7L28_00950: hypothetical protein [K10914]
B7L28_04610: riboflavin biosynthesis protein RibD [K11752; EC 3.5.4.26, 1.1.1.193]
B7L28_02525: ABC transporter substrate-binding protein [K15580]
B7L28_02500: peptide ABC transporter permease [K15581]
B7L28_02505: diguanylate cyclase [K15582]
B7L28_02510: peptide ABC transporter ATP-binding protein [K15583]
B7L28_02515: dipeptide/oligopeptide/nickel ABC transporter ATP-binding protein [K10823]
B7L28_00695: ABC transporter substrate-binding protein [K02035]
B7L28_07980: diguanylate phosphodiesterase [K02035]
B7L28_07995: diguanylate phosphodiesterase [K02035]
B7L28_08030: ABC transporter substrate-binding protein [K02035]
B7L28_00685: ABC transporter permease [K02033]
B7L28_08005: nickel ABC transporter permease subunit NikB [K02033]
B7L28_08025: peptide ABC transporter permease [K02033]
B7L28_00690: ABC transporter permease [K02034]
nikC (B7L28_08000): nickel ABC transporter permease subunit NikC [K02034]
B7L28_08020: GNAT family acetyltransferase [K02034]
B7L28_00700: ABC transporter ATP-binding protein [K02031]
B7L28_07990: ABC transporter ATP-binding protein [K02031]
B7L28_08015: hypothetical protein [K02031]
B7L28_00705: ABC transporter ATP-binding protein [K02032]
B7L28_07985: ABC transporter ATP-binding protein [K02032]
B7L28_09420: hypothetical protein [K03217]
B7L28_07675: preprotein translocase subunit SecE [K03073]
B7L28_04935: preprotein translocase subunit SecG [K03075]
B7L28_07495: preprotein translocase subunit SecY [K03076]
B7L28_00325: preprotein translocase subunit YajC [K03210]
B7L28_03845: preprotein translocase subunit SecA [K03070; EC 7.4.2.8]
B7L28_03405: signal recognition particle-docking protein FtsY [K03110]
B7L28_00225: signal recognition particle protein [K03106; EC 3.6.5.4]
